Fatty acid beta-oxidation in Colletotrichum shisoi

Class: Lipid metabolism. Proteins placed by automatic annotation (unreviewed entries).

Member: enoyl-CoA hydratase 2 (EC 4.2.1.119); (3R)-hydroxyacyl-CoA dehydrogenase (EC 1.1.1.n12). Genes: Fox-2 (CSHISOI_06187, A0A5Q4BRR9)
  a (3R)-3-hydroxyacyl-CoA = a (2E)-enoyl-CoA + H2O [RHEA:26526]
  a (3R)-3-hydroxyacyl-CoA + NAD(+) = a 3-oxoacyl-CoA + NADH + H(+) [RHEA:32711]
Other members. Genes: Ech1 (CSHISOI_03711, A0A5Q4BXH6)
